Organism: Lolium perenne

Inferred computationally, by protein orthology, from the curated rice pathway; names of forms and residue numbers follow that pathway's proteins.

Steps:

Step 1. a fatty acid+coenzyme A+ATP->a fatty acyl CoA+diphosphate+AMP
a fatty acid + CoA-SH + ATP → FACoA + PPi + AMP
Takes place in: cytosol
Catalyst: Long-chain-fatty-acid--CoA ligase., long-chain fatty acid-CoA ligase activity (EC 6.2.1.3)
Where:
  a fatty acid = fatty acid
  CoA-SH = coenzyme A(4-)
  FACoA = fatty acyl-CoA(4-)
  Long-chain-fatty-acid--CoA ligase. = any of LOC127299700, KYUSg_chr5.18852

Participating genes (2): KYUSg_chr5.18852, LOC127299700

Pathway: Acyl-CoA synthetase pathway
Plant Reactome R-LPR-1119623

Part of: Fatty acid and lipid metabolism